Amphetamine addiction - Equus caballus (horse)
KEGG pathway ecb05031
Organism: Equus caballus (horse) (Eukaryotes > Animals > Mammals > Perissodactyla)
The steps and any description are KEGG's general ones. This genome's genes are matched to them by orthology.
Class: Human Diseases > Substance dependence

Amphetamine is a psychostimulant drug that exerts persistent addictive effects. Most addictive drugs increase extracellular concentrations of dopamine (DA) in nucleus accumbens (NAc) and medial prefrontal cortex (mPFC), projection areas of mesocorticolimbic DA neurons and key components of the "brain reward circuit". Amphetamine achieves this elevation in extracellular levels of DA by promoting efflux from synaptic terminals. Acute administration of amphetamine induces phosphorylation of cAMP response element-binding protein (CREB) and expression of a number of immediate early genes (IEGs), such as c-fos. The IEGs is likely to initiate downstream molecular events, which may have important roles in the induction and maintenance of addictive states. Chronic exposure to amphetamine induces a unique transcription factor delta FosB, which plays an essential role in long-term adaptive changes in the brain.

Interactions and regulation (reference wiring, genes placed by orthology)
Key: -> activation, -| inhibition, => induced expression, =| repressed expression, --- binding, -+- dissociation, ..> indirect effect, -/- lost interaction, ... state change.
Dopamine -> DRD1
Amfetamine (INN) -| MAOA/MAOB
PRKCA/PRKCB/PRKCG -> SLC6A3
SLC6A3 --- STX1A
L-Glutamate -> GRIN1 group (GRIN1, GRIN2A, GRIN2B, GRIN2C, GRIN2D, GRIN3A, GRIN3B); GRIA1 group (GRIA1, GRIA2, GRIA3, GRIA4)
Calcium cation --- CALML4 group (CALML4, CALML5, CALM1, CALML6, CALM3, CALM2, 100070422 [CALM])
CALML4 group -> CAMK2G group (CAMK2G, CAMK2A, CAMK2D, CAMK2B, CAMK4)
CAMK2G group -> CREB1 group (CREB1, ATF2, ATF4, CREB3L1, CREB3L4, CREB3L3, CREB3L2, CREB3, CREB5, ATF6B)
CREB1 group => PDYN; ARC; FOS
Amfetamine (INN) -> TH
Amfetamine (INN) -> CAMK2A group (CAMK2G, CAMK2A, CAMK2D, CAMK2B)
CAMK2A group -> SLC6A3
DRD1 -> GNAS/100050675 [GNAS]
GNAS/100050675 [GNAS] -> ADCY5
ADCY5 -> 3',5'-Cyclic AMP
3',5'-Cyclic AMP -> PRKACB/PRKACA
PRKACB/PRKACA -> GRIA1 group; GRIN1 group; CACNA1C/CACNA1D (phosphorylation)
PPP1R1B -| PPP1CC/PPP1CA/PPP1CB
PPP1CC/PPP1CA/PPP1CB -| CREB1 group (dephosphorylation)
CALML4 group -> PPP3CC group (PPP3CC, PPP3CA, PPP3CB, PPP3R1, PPP3R2)
CREB1 group => FOSB
FOSB --- JUN; SIRT1; HDAC1/HDAC2
FOSB =| FOS
SIRT1 =| FOS
HDAC1/HDAC2 =| FOS

Genes
MAOA (100033867): amine oxidase [flavin-containing] A [K00274; EC 1.4.3.4]
MAOB (100033868): amine oxidase [flavin-containing] B [K00274; EC 1.4.3.4]
TH (100146648): tyrosine 3-monooxygenase [K00501; EC 1.14.16.2]
DDC (100052557): aromatic-L-amino-acid decarboxylase [K01593; EC 4.1.1.28, 4.1.1.105]
CALML4 (100052798): calmodulin-like protein 4 isoform X2 [K02183]
CALML5 (100057133): calmodulin-like protein 5 [K02183]
CALM1 (100062752): calmodulin-1 [K02183]
CALML6 (100064482): LOW QUALITY PROTEIN: calmodulin-like protein 6 [K02183]
100070422: calmodulin-like protein 3 [K02183]
CALM3 (100071150): calmodulin-3 [K02183]
CALM2 (100629145): calmodulin-2 [K02183]
PRKCA (100063318): protein kinase C alpha type isoform X1 [K02677; EC 2.7.11.13]
DRD1 (100058846): D(1A) dopamine receptor [K04144]
PRKACB (100052828): cAMP-dependent protein kinase catalytic subunit beta isoform X1 [K04345; EC 2.7.11.11]
PRKACA (100064302): cAMP-dependent protein kinase catalytic subunit alpha isoform X3 [K04345; EC 2.7.11.11]
PPP3CC (100057357): serine/threonine-protein phosphatase 2B catalytic subunit gamma isoform isoform X1 [K04348; EC 3.1.3.16]
PPP3CA (100067434): serine/threonine-protein phosphatase 2B catalytic subunit alpha isoform isoform X4 [K04348; EC 3.1.3.16]
PPP3CB (100072862): serine/threonine-protein phosphatase 2B catalytic subunit beta isoform isoform X1 [K04348; EC 3.1.3.16]
ATF4 (100070334): cyclic AMP-dependent transcription factor ATF-4 [K04374]
FOS (100051632): proto-oncogene c-Fos [K04379]
JUN (100067469): transcription factor AP-1 [K04448]
ATF2 (100053304): cyclic AMP-dependent transcription factor ATF-2 isoform X1 [K04450]
CAMK2G (100064138): calcium/calmodulin-dependent protein kinase type II subunit gamma isoform X13 [K04515; EC 2.7.11.17]
CAMK2A (100071654): calcium/calmodulin-dependent protein kinase type II subunit alpha isoform X1 [K04515; EC 2.7.11.17]
CAMK2D (100072618): calcium/calmodulin-dependent protein kinase type II subunit delta isoform X6 [K04515; EC 2.7.11.17]
CAMK2B (100146368): calcium/calmodulin-dependent protein kinase type II subunit beta isoform X1 [K04515; EC 2.7.11.17]
STX1A (100061863): syntaxin-1A [K04560]
100050675: neuroendocrine secretory protein 55 [K04632]
GNAS (100056464): guanine nucleotide-binding protein G(s) subunit alpha isoform X1 [K04632]
CACNA1C (100049924): voltage-dependent L-type calcium channel subunit alpha-1C isoform X1 [K04850]
CACNA1D (100051186): voltage-dependent L-type calcium channel subunit alpha-1D isoform X1 [K04851]
SLC6A3 (100054747): sodium-dependent dopamine transporter [K05036]
GRIA1 (100060020): glutamate receptor 1 isoform X4 [K05197]
GRIA2 (100069331): glutamate receptor 2 isoform 1 precursor [K05198]
GRIA3 (100055136): glutamate receptor 3 isoform X1 [K05199]
GRIA4 (100061561): glutamate receptor 4 isoform X1 [K05200]
GRIN1 (100059861): glutamate receptor ionotropic, NMDA 1 isoform X1 [K05208]
GRIN2A (100051329): glutamate receptor ionotropic, NMDA 2A isoform X1 [K05209]
GRIN2B (100063746): glutamate receptor ionotropic, NMDA 2B [K05210]
GRIN2C (100052410): glutamate receptor ionotropic, NMDA 2C isoform X1 [K05211]
GRIN2D (102148904): glutamate receptor ionotropic, NMDA 2D [K05212]
GRIN3A (100062954): glutamate receptor ionotropic, NMDA 3A [K05213]
GRIN3B (111774159): glutamate receptor ionotropic, NMDA 3B [K05214]
CAMK4 (100073192): calcium/calmodulin-dependent protein kinase type IV [K05869; EC 2.7.11.17]
CREB1 (100066388): cyclic AMP-responsive element-binding protein 1 [K05870]
HDAC1 (100070281): histone deacetylase 1 [K06067; EC 3.5.1.98]
HDAC2 (100072578): histone deacetylase 2 [K06067; EC 3.5.1.98]
PPP3R1 (100061874): calcineurin subunit B type 1 [K06268]
PPP3R2 (102148270): calcineurin subunit B type 2 [K06268]
PPP1CC (100058160): serine/threonine-protein phosphatase PP1-gamma catalytic subunit [K06269; EC 3.1.3.16]
PPP1CA (100059233): serine/threonine-protein phosphatase PP1-alpha catalytic subunit [K06269; EC 3.1.3.16]
PPP1CB (100071067): serine/threonine-protein phosphatase PP1-beta catalytic subunit [K06269; EC 3.1.3.16]
ADCY5 (100070498): adenylate cyclase type 5 [K08045; EC 4.6.1.1]
SLC18A1 (100055485): chromaffin granule amine transporter isoform X1 [K08155]
SLC18A2 (100058805): synaptic vesicular amine transporter [K08155]
FOSB (100065680): protein fosB isoform X1 [K09029]
CREB5 (100054803): cyclic AMP-responsive element-binding protein 5 isoform X1 [K09047]
CREB3L1 (100057002): cyclic AMP-responsive element-binding protein 3-like protein 1 isoform X1 [K09048]
CREB3L4 (100062307): cyclic AMP-responsive element-binding protein 3-like protein 4 isoform X1 [K09048]
CREB3L3 (100063153): cyclic AMP-responsive element-binding protein 3-like protein 3 [K09048]
CREB3L2 (100064828): cyclic AMP-responsive element-binding protein 3-like protein 2 [K09048]
CREB3 (100067794): LOW QUALITY PROTEIN: cyclic AMP-responsive element-binding protein 3 [K09048]
ATF6B (100059348): cyclic AMP-dependent transcription factor ATF-6 beta isoform X1 [K09049]
SIRT1 (100072571): NAD-dependent protein deacetylase sirtuin-1 isoform X2 [K11411; EC 2.3.1.286]
PPP1R1B (100068204): protein phosphatase 1 regulatory subunit 1B isoform X2 [K15494]
PDYN (100053108): proenkephalin-B [K15840]
ARC (100146865): activity-regulated cytoskeleton-associated protein [K15867]
PRKCB (100069215): protein kinase C beta type isoform X1 [K19662; EC 2.7.11.13]
PRKCG (100062549): protein kinase C gamma type [K19663; EC 2.7.11.13]
